# Alanine, aspartate and glutamate metabolism - Ectothiorhodospiraceae bacterium BW-2
KEGG pathway ebx00250
Organism: Ectothiorhodospiraceae bacterium BW-2 (Prokaryotes > Bacteria > other Gammaproteobacteria > unclassified Ectothiorhodospiraceae)
Derived from the reference map by orthology, which does not show that the pathway is active here.
Only part of this genome's gene assignments is listed here.
Class: Metabolism > Amino acid metabolism

[Reactions]
- L-Glutamate <=> Ammonia + 2-Oxoglutarate. L-Glutamate + NADP+ + H2O <=> 2-Oxoglutarate + Ammonia + NADPH + H+ (R00248, EC 1.4.1.13). Catalysed by glutamate synthase (NADPH) large chain: D5085_08905.
- L-Glutamine + 2-Oxoglutarate => L-Glutamate. 2 L-Glutamate + NADP+ <=> L-Glutamine + 2-Oxoglutarate + NADPH + H+ (R00114, EC 1.4.1.13). Catalysed by glutamate synthase (NADPH) large chain: D5085_08905.
- L-Glutamine => D-Glucosamine 6-phosphate. L-Glutamine + D-Fructose 6-phosphate <=> L-Glutamate + D-Glucosamine 6-phosphate (R00768, EC 2.6.1.16). Catalysed by glutamine---fructose-6-phosphate transaminase (isomerizing): glmS (D5085_05105).
- L-Aspartate => N-Carbamoyl-L-aspartate. Carbamoyl phosphate + L-Aspartate <=> Orthophosphate + N-Carbamoyl-L-aspartate (R01397, EC 2.1.3.2). Catalysed by aspartate carbamoyltransferase catalytic subunit: pyrB (D5085_16475).
- N-(L-Arginino)succinate => Fumarate. N-(L-Arginino)succinate <=> Fumarate + L-Arginine (R01086, EC 4.3.2.1). Catalysed by argininosuccinate lyase: argH (D5085_16495).
